Pyruvate oxidation in Thermofilum adornatum 1910b

Genome GCF_000446015.1 (Crenarchaeota); 4 of 10 orthologous groups present.

- PorA, Pyruvate:ferredoxin oxidoreductase or related 2-oxoacid:ferredoxin oxidoreductase, alpha subunit (COG0674; EC 1.2.7.1): N186_RS00005 (WP_240366740.1, 635 aa), N186_RS03125 (WP_020962322.1, 394 aa), N186_RS04010 (WP_187147062.1, 387 aa), N186_RS05815 (WP_020962848.1, 572 aa)
- PorB, Pyruvate:ferredoxin oxidoreductase or related 2-oxoacid:ferredoxin oxidoreductase, beta subunit (COG1013; EC 1.2.7.1): N186_RS00010 (WP_020961698.1, 313 aa), N186_RS03130 (WP_020962323.1, 314 aa), N186_RS04015 (WP_020962495.1, 298 aa), N186_RS05810 (WP_020962847.1, 280 aa)
- PorG, Pyruvate:ferredoxin oxidoreductase or related 2-oxoacid:ferredoxin oxidoreductase, gamma subunit (COG1014; EC 1.2.7.1): N186_RS00005 (WP_240366740.1, 635 aa), N186_RS03115 (WP_020962320.1, 190 aa), N186_RS04000 (WP_020962492.1, 185 aa), N186_RS05265 (WP_020962738.1, 196 aa), N186_RS05815 (WP_020962848.1, 572 aa)
- PorD, Pyruvate:ferredoxin oxidoreductase or related 2-oxoacid:ferredoxin oxidoreductase, delta subunit (COG1144; EC 1.2.7.1): N186_RS03120 (WP_020962321.1, 98 aa), N186_RS04005 (WP_020962493.1, 86 aa)
Not found in this genome: AcoB (COG0022), AceF (COG0508), AcoA (COG1071), PflD (COG1882), AceE (COG2609), PDC1 (COG3961)
